Carbohydrates and related molecules in Janthinobacterium agaricidamnosum NBRC 102515 DSM 9628
Subsystem of EMBL GEMs Janthinobacterium agaricidamnosum NBRC 102515 DSM 9628, a genome-scale metabolic model of Janthinobacterium agaricidamnosum NBRC 102515 DSM 9628. It holds 8 reactions and 4 genes.
The model file names no subsystems; reactions are grouped by the subsystem or pathway that their identifiers have in BiGG, VMH, KEGG or MetaCyc, so a group may be only a fragment of its pathway.

1. Aldehyde dehydrogenase  propanal  NAD (ALDD3)
   H2O + NAD+ + Propanal => 2 H+ + NADH + Propionate (n-C3:0)  (cytosol)
   Genes: WP_038496000.1 or WP_081905300.1

2. Aldehyde dehydrogenase  aminoacetaldehyde  NAD (ALDD31_1)
   H2O + NAD+ + Aminoacetaldehyde => Glycine + H+ + NADH  (cytosol)
   Genes: WP_038496000.1 or WP_081905300.1

3. Aldehyde dehydrogenase  hexanal  NAD (ALDD6), EC 1.2.1.3, 1.2.1.36, 1.2.1.48
   H2O + NAD+ + Hexanal => 2 H+ + Hexanoate (n-C6:0) + NADH  (cytosol)
   Genes: WP_038496000.1 or WP_081905300.1

4. Glyoxalate carboligase (GLXCBL), EC 4.1.1.47
   2 Glyoxylate + H+ => CO2 + 2 Hydroxy 3 oxopropanoate  (cytosol)

5. 2 hydroxy 3 oxopropionate reductase  NAD (HOXPRx), EC 1.1.1, 1.1.1.60
   (R)-Glycerate + NAD+ <=> H+ + NADH + 2 Hydroxy 3 oxopropanoate  (cytosol)
   Genes: WP_038490254.1

6. Inositol catabolic reactions  lumped (INSCR)
   ATP + 2-Inosose => ADP + Dihydroxyacetone phosphate + 2 H+ + Malonate semialdehyde  (cytosol)

7. B phosphoglucomutase (PGMT_B), EC 5.4.2.6
   Beta D glucose 6 phosphate <=> Beta D Glucose 1 phosphate  (cytosol)
   Genes: WP_038493904.1

8. Succinate dehydrogenase (SUCD5_BS)
   FADH2 [cytosol] + 2 H+ [extracellular space] + Menaquinone 7 [cytosol] => FAD [cytosol] + 2 H+ [cytosol] + Menaquinol 7 [cytosol]

Genes: WP_038496000.1, WP_081905300.1, WP_038490254.1, WP_038493904.1